LPS lipid A biosynthesis in Brevibacillus borstelensis AK1

Class: Bacterial outer membrane biogenesis. Proteins placed by automatic annotation (unreviewed entries).

Member: UDP-N-acetylglucosamine diphosphorylase (EC 2.7.7.23); glucosamine-1-phosphate N-acetyltransferase (EC 2.3.1.157). Genes: glmU (I532_19092, M8DCB5)
  N-acetyl-alpha-D-glucosamine 1-phosphate + UTP + H(+) = UDP-N-acetyl-alpha-D-glucosamine + diphosphate [RHEA:13509]
  alpha-D-glucosamine 1-phosphate + acetyl-CoA = N-acetyl-alpha-D-glucosamine 1-phosphate + CoA + H(+) [RHEA:13725]
